BMPR1B
Organism: Bos taurus

Ligands in cell-cell communication lists:
BMP10: listed by ConnectomeDB2025; inferred from the human pair; PMID 16049014
BMP15 (Bone morphogenetic protein 15): listed by ConnectomeDB2025; inferred from the human pair; PMID 12419820, 22294741
BMP2: listed by ConnectomeDB2025; inferred from the human pair; PMID 10712517, 19735544, 19956691, 21702718, 7811286, 9748228, 9872992
BMP4 (Bone morphogenetic protein 4): listed by ConnectomeDB2025; inferred from the human pair; PMID 11282024, 7811286, 8006002
BMP6: listed by ConnectomeDB2025; inferred from the human pair; PMID 10504300
BMP7: listed by ConnectomeDB2025; inferred from the human pair; PMID 19735544, 8006002, 8605097
GDF5: listed by ConnectomeDB2025; inferred from the human pair; PMID 11282024, 15569154, 19735544, 19956691, 8702914
GDF6 (Growth/differentiation factor 6): listed by ConnectomeDB2025; inferred from the human pair; PMID 16049014, 21702718, 9525338
GDF7: listed by ConnectomeDB2025; inferred from the human pair; PMID 16049014, 21702718